RNA processing > RNA modification > rRNA/tRNA methylation > DIM1A-type rRNA adenosine dimethylase
Galdieria sulphuraria, MapMan bin assignment (Mercator4 X4, Ensembl Plants 39)

Identifier: 16.7.7.1
Parent bin: RNA processing > RNA modification > rRNA/tRNA methylation

Genes assigned to this bin (1):
- Gasu_48110 (dimethyladenosine transferase)
